Lipoprotein biosynthesis (signal peptide cleavage) in Acetivibrio ethanolgignens

Class: Protein modification. Proteins placed by automatic annotation (unreviewed entries).

Other members. Genes: lspA (ASU35_07240, A0A0V8QI52)
